Organism: Mus musculus (translated from human by orthology)
Evidence: text mining, prediction, high-throughput screens or automatic expansion of pathway diagrams; not curated as such by hand

Text-mined or predicted regulation:
Foxo3 (Forkhead box protein O3) represses transcription of [this gene product] [GEREDB; PMID 17164425]
Klf2 (Krueppel-like factor 2) induces transcription of [this gene product] [ExTRI; PMID 22659288]
Transcription factors without a cited paper, each regulates transcription of [this gene product]: Cebpb, Ep300, Fos, Fosl1, Gata2, Junb, Jund, Mafk, Nfe2, Spi1, Tal1, Yy1 [ENCODE-distal]

Target: Gja4
Identifier: P28235
Protein name: Gap junction alpha-4 protein